Sulfate assimilation in Heligmosomoides polygyrus

Class: Sulfur metabolism. Proteins placed by automatic annotation (unreviewed entries).

Other members. Genes: A0A183FDD6
